Organism: Nonomuraea wenchangensis. Proteins placed by automatic annotation (unreviewed entries).

Sub-pathway: betaine aldehyde from choline (cytochrome c reductase route)
Step 1 of 1: choline dehydrogenase (EC 1.1.99.1). Genes: SAMN05421811_12413 (A0A1I0LRJ4)
  choline + A = betaine aldehyde + AH2 [RHEA:17433]

Pathway: betaine biosynthesis via choline pathway (amine and polyamine biosynthesis) in Nonomuraea wenchangensis.
